Pyridoxal 5'-phosphate salvage in Vibrio sinensis

Class: Cofactor metabolism. Proteins placed by automatic annotation (unreviewed entries).

Sub-pathway: pyridoxal 5'-phosphate from pyridoxal
Step 1 of 1: pyridoxal kinase (EC 2.7.1.35). Genes: pdxY (DZ860_19935, A0A3A6QCI8)
  pyridoxal + ATP = pyridoxal 5'-phosphate + ADP + H(+) [RHEA:10224]

Sub-pathway: pyridoxal 5'-phosphate from pyridoxine 5'-phosphate
Step 1 of 1: pyridoxal 5'-phosphate synthase (EC 1.4.3.5). Genes: pdxH (DZ860_14810, A0A3A6QPZ8)
  pyridoxine 5'-phosphate + O2 = pyridoxal 5'-phosphate + H2O2 [RHEA:15149]
  pyridoxamine 5'-phosphate + O2 + H2O = pyridoxal 5'-phosphate + H2O2 + NH4(+) [RHEA:15817]
